2592068.3 (emmamglass/ProbioticsAndWomensHealth): Fatty acid biosynthesis
Organism: Tsukamurella conjunctivitidis
43 reactions and 64 genes.
The model file names no subsystems; reactions are grouped by the subsystem or pathway that their identifiers have in BiGG, VMH, KEGG or MetaCyc, so a group may be only a fragment of its pathway.
The model names genes by KEGG entries, such as mdx:BTO20_05455. These are probably homologs, not this organism's own genes.

1. (3R)-3-Hydroxypalmitoyl-[acyl-carrier-protein]:NADP+ oxidoreductase, EC 1.1.1.100, 2.3.1.85, 2.3.1.86
   R-3-hydroxypalmitoyl-acyl-carrierprotein- + NADP + 2 H+ <-> 3-oxohexadecanoyl-acp + NADPH  (cytosol)
   Genes: mdx:BTO20_05455 or cmiu:B1H56_07720 or tta:Theth_1247 or goc:CXX93_13645 or bur:Bcep18194_B1189 or sma:SAVERM_2370 or pyg:AWM70_19180 or soo:FBF35_04415 or tsm:ASU32_21845 or mcht:MCHIJ_29780 or tsm:ASU32_02815 or pll:I858_016165 or hbu:Hbut_0291 or siv:SSIL_3684 or psul:AU252_02105 or amd:AMED_4941 or ssan:NX02_03085 or tsm:ASU32_07435 or pmad:BAY61_15975 or tmr:Tmar_0949 or mhd:Marky_1670 or dwd:DSCW_59060 or tsm:ASU32_09385 or coh:EAV92_18550 or tsm:ASU32_02315 or psty:BFS30_06510 or dwd:DSCW_59070 or samy:DB32_001412 or lmir:NCTC12852_02428

2. 3-oxoacyl-[acyl-carrier-protein] synthase, EC 2.3.1.179, 2.3.1.180, 2.3.1.41
   Malonyl-acyl-carrierprotein- + Myristoyl-ACP <-> CO2 + 3-oxohexadecanoyl-acp + ACP  (cytosol)
   Genes: soo:FBF35_04415 or msm:MSMEG_1204 or mcht:MCHIJ_29780 or tsm:ASU32_07435 or salu:DC74_5495 or cfus:CYFUS_006535

3. Acetoacetyl-[Acyl-Carrier Protein] Synthase, EC 2.3.1.179, 2.3.1.180, 2.3.1.41
   Acetyl-ACP + Malonyl-acyl-carrierprotein- <-> CO2 + Acetoacetyl-ACP + ACP  (cytosol)
   Genes: soo:FBF35_04415 or msm:MSMEG_1204 or mcht:MCHIJ_29780 or tsm:ASU32_07435 or salu:DC74_5495 or cfus:CYFUS_006535

4. (3R)-3-Hydroxybutanoyl-[acyl-carrier protein]:NADP+ oxidoreductase, EC 1.1.1.100, 2.3.1.85, 2.3.1.86
   (R)-3-Hydroxybutanoyl-[acyl-carrier protein] + NADP <-> Acetoacetyl-ACP + NADPH  (cytosol)
   Genes: mdx:BTO20_05455 or cmiu:B1H56_07720 or tta:Theth_1247 or goc:CXX93_13645 or bur:Bcep18194_B1189 or sma:SAVERM_2370 or pyg:AWM70_19180 or soo:FBF35_04415 or tsm:ASU32_21845 or mcht:MCHIJ_29780 or tsm:ASU32_02815 or pll:I858_016165 or hbu:Hbut_0291 or siv:SSIL_3684 or psul:AU252_02105 or amd:AMED_4941 or ssan:NX02_03085 or tsm:ASU32_07435 or pmad:BAY61_15975 or tmr:Tmar_0949 or mhd:Marky_1670 or dwd:DSCW_59060 or tsm:ASU32_09385 or coh:EAV92_18550 or tsm:ASU32_02315 or psty:BFS30_06510 or dwd:DSCW_59070 or samy:DB32_001412 or lmir:NCTC12852_02428

5. 3-Oxoacyl-[Acyl-Carrier-Protein] Synthase Homolog, EC 2.3.1.-, 2.3.1.179, 2.3.1.41
   H+ + hexadecanoyl-acp + Malonyl-acyl-carrierprotein- <-> 3-Oxostearoyl-[acp] + CO2 + ACP  (cytosol)
   Genes: soo:FBF35_04415 or msm:MSMEG_1204 or mcht:MCHIJ_29780 or tsm:ASU32_07435 or salu:DC74_5495 or cfus:CYFUS_006535

6. Beta-Ketoacyl-Acp Synthetase, EC 2.3.1.179, 2.3.1.180, 2.3.1.41
   Dodecanoyl-ACP + Malonyl-acyl-carrierprotein- <-> CO2 + 3-oxotetradecanoyl-acp + ACP  (cytosol)
   Genes: soo:FBF35_04415 or msm:MSMEG_1204 or mcht:MCHIJ_29780 or tsm:ASU32_07435 or salu:DC74_5495 or cfus:CYFUS_006535

7. 3-Oxo-Meristoyl-[Acyl-Carrier Protein] Reductase, EC 1.1.1.100, 2.3.1.85, 2.3.1.86
   NADP + HMA <-> 3-oxotetradecanoyl-acp + NADPH  (cytosol)
   Genes: mdx:BTO20_05455 or cmiu:B1H56_07720 or tta:Theth_1247 or goc:CXX93_13645 or bur:Bcep18194_B1189 or sma:SAVERM_2370 or pyg:AWM70_19180 or soo:FBF35_04415 or tsm:ASU32_21845 or mcht:MCHIJ_29780 or tsm:ASU32_02815 or pll:I858_016165 or hbu:Hbut_0291 or siv:SSIL_3684 or psul:AU252_02105 or amd:AMED_4941 or ssan:NX02_03085 or tsm:ASU32_07435 or pmad:BAY61_15975 or tmr:Tmar_0949 or mhd:Marky_1670 or dwd:DSCW_59060 or tsm:ASU32_09385 or coh:EAV92_18550 or tsm:ASU32_02315 or psty:BFS30_06510 or dwd:DSCW_59070 or samy:DB32_001412 or lmir:NCTC12852_02428

8. 3-oxo-dodecanoyl-[acyl-carrier protein] synthase, EC 2.3.1.179, 2.3.1.180, 2.3.1.41
   Decanoyl-ACP + Malonyl-acyl-carrierprotein- <-> CO2 + 3-oxododecanoyl-acp + ACP  (cytosol)
   Genes: soo:FBF35_04415 or msm:MSMEG_1204 or mcht:MCHIJ_29780 or tsm:ASU32_07435 or salu:DC74_5495 or cfus:CYFUS_006535

9. 3-Oxo-Dodecanoyl-[Acyl-Carrier Protein] Reductase, EC 1.1.1.100, 2.3.1.85, 2.3.1.86
   D-3-Hydroxydodecanoyl-[acp] + NADP <-> 3-oxododecanoyl-acp + NADPH  (cytosol)
   Genes: mdx:BTO20_05455 or cmiu:B1H56_07720 or tta:Theth_1247 or goc:CXX93_13645 or bur:Bcep18194_B1189 or sma:SAVERM_2370 or pyg:AWM70_19180 or soo:FBF35_04415 or tsm:ASU32_21845 or mcht:MCHIJ_29780 or tsm:ASU32_02815 or pll:I858_016165 or hbu:Hbut_0291 or siv:SSIL_3684 or psul:AU252_02105 or amd:AMED_4941 or ssan:NX02_03085 or tsm:ASU32_07435 or pmad:BAY61_15975 or tmr:Tmar_0949 or mhd:Marky_1670 or dwd:DSCW_59060 or tsm:ASU32_09385 or coh:EAV92_18550 or tsm:ASU32_02315 or psty:BFS30_06510 or dwd:DSCW_59070 or samy:DB32_001412 or lmir:NCTC12852_02428

10. FabD, EC 2.3.1.39, 2.3.1.85, 2.3.1.86
   H+ + Malonyl-CoA + ACP <-> CoA + Malonyl-acyl-carrierprotein-  (cytosol)
   Genes: soo:FBF35_04415 or mcht:MCHIJ_29780 or tsm:ASU32_07435 or tsm:ASU32_15185

11. 3-oxo-decanoyl-[acyl-carrier protein] synthase, EC 2.3.1.179, 2.3.1.180, 2.3.1.41
   Octanoyl-ACP + Malonyl-acyl-carrierprotein- <-> CO2 + 3-oxodecanoyl-acp + ACP  (cytosol)
   Genes: soo:FBF35_04415 or msm:MSMEG_1204 or mcht:MCHIJ_29780 or tsm:ASU32_07435 or salu:DC74_5495 or cfus:CYFUS_006535

12. (3R)-3-Hydroxydecanoyl-[acyl-carrier-protein]:NADP+ oxidoreductase, EC 1.1.1.100, 2.3.1.85, 2.3.1.86
   (R)-3-Hydroxydecanoyl-[acyl-carrier protein] + NADP <-> 3-oxodecanoyl-acp + NADPH + H+  (cytosol)
   Genes: mdx:BTO20_05455 or cmiu:B1H56_07720 or tta:Theth_1247 or goc:CXX93_13645 or bur:Bcep18194_B1189 or sma:SAVERM_2370 or pyg:AWM70_19180 or soo:FBF35_04415 or tsm:ASU32_21845 or mcht:MCHIJ_29780 or tsm:ASU32_02815 or pll:I858_016165 or hbu:Hbut_0291 or siv:SSIL_3684 or psul:AU252_02105 or amd:AMED_4941 or ssan:NX02_03085 or tsm:ASU32_07435 or pmad:BAY61_15975 or tmr:Tmar_0949 or mhd:Marky_1670 or dwd:DSCW_59060 or tsm:ASU32_09385 or coh:EAV92_18550 or tsm:ASU32_02315 or psty:BFS30_06510 or dwd:DSCW_59070 or samy:DB32_001412 or lmir:NCTC12852_02428

13. 3-oxoacyl-[acyl-carrier-protein] synthase III, beta-ketoacyl-ACP synthase III / 3-ketoacyl-acyl carrier protein synthase III (KAS III), EC 2.3.1.179, 2.3.1.180, 2.3.1.38
   Acetyl-CoA + ACP <-> CoA + Acetyl-ACP  (cytosol)
   Genes: soo:FBF35_04415 or mcht:MCHIJ_29780 or tsm:ASU32_07435

14. 3-oxo-hexanoyl-[acyl-carrier protein] synthase, EC 2.3.1.179, 2.3.1.180, 2.3.1.41
   Butyryl-ACP + Malonyl-acyl-carrierprotein- <-> CO2 + 3-Oxohexanoyl-[acp] + ACP  (cytosol)
   Genes: soo:FBF35_04415 or msm:MSMEG_1204 or mcht:MCHIJ_29780 or tsm:ASU32_07435 or salu:DC74_5495 or cfus:CYFUS_006535

15. 3-Hydroxyhexanoyl-[Acyl-Carrier Protein] Reductase, EC 1.1.1.100, 2.3.1.85, 2.3.1.86
   D-3-Hydroxyhexanoyl-[acp] + NADP <-> 3-Oxohexanoyl-[acp] + NADPH  (cytosol)
   Genes: mdx:BTO20_05455 or cmiu:B1H56_07720 or tta:Theth_1247 or goc:CXX93_13645 or bur:Bcep18194_B1189 or sma:SAVERM_2370 or pyg:AWM70_19180 or soo:FBF35_04415 or tsm:ASU32_21845 or mcht:MCHIJ_29780 or tsm:ASU32_02815 or pll:I858_016165 or hbu:Hbut_0291 or siv:SSIL_3684 or psul:AU252_02105 or amd:AMED_4941 or ssan:NX02_03085 or tsm:ASU32_07435 or pmad:BAY61_15975 or tmr:Tmar_0949 or mhd:Marky_1670 or dwd:DSCW_59060 or tsm:ASU32_09385 or coh:EAV92_18550 or tsm:ASU32_02315 or psty:BFS30_06510 or dwd:DSCW_59070 or samy:DB32_001412 or lmir:NCTC12852_02428

16. 3-oxo-octanoyl-[acyl-carrier protein] synthase, EC 2.3.1.179, 2.3.1.180, 2.3.1.41
   H+ + Hexanoyl-ACP + Malonyl-acyl-carrierprotein- <-> CO2 + 3-oxooctanoyl-acp + ACP  (cytosol)
   Genes: soo:FBF35_04415 or msm:MSMEG_1204 or mcht:MCHIJ_29780 or tsm:ASU32_07435 or salu:DC74_5495 or cfus:CYFUS_006535

17. (3R)-3-Hydroxyoctanoyl-[acyl-carrier-protein]:NADP+ oxidoreductase, EC 1.1.1.100, 2.3.1.85, 2.3.1.86
   (R)-3-Hydroxyoctanoyl-[acyl-carrier protein] + NADP <-> 3-oxooctanoyl-acp + NADPH + H+  (cytosol)
   Genes: mdx:BTO20_05455 or cmiu:B1H56_07720 or tta:Theth_1247 or goc:CXX93_13645 or bur:Bcep18194_B1189 or sma:SAVERM_2370 or pyg:AWM70_19180 or soo:FBF35_04415 or tsm:ASU32_21845 or mcht:MCHIJ_29780 or tsm:ASU32_02815 or pll:I858_016165 or hbu:Hbut_0291 or siv:SSIL_3684 or psul:AU252_02105 or amd:AMED_4941 or ssan:NX02_03085 or tsm:ASU32_07435 or pmad:BAY61_15975 or tmr:Tmar_0949 or mhd:Marky_1670 or dwd:DSCW_59060 or tsm:ASU32_09385 or coh:EAV92_18550 or tsm:ASU32_02315 or psty:BFS30_06510 or dwd:DSCW_59070 or samy:DB32_001412 or lmir:NCTC12852_02428

18. Fatty-Acyl-Acp Hydrolase (N-C8:0), EC 3.1.2.-, 3.1.2.14
   H2O + Octanoyl-ACP <-> octanoate + H+ + ACP  (cytosol)
   Genes: lfb:C1X05_14395 or taz:TREAZ_2032 or dat:HRM2_18760

19. Fatty-Acyl-Acp Hydrolase (N-C10:0), EC 3.1.2.-, 3.1.2.14
   H2O + Decanoyl-ACP <-> Decanoate + H+ + ACP  (cytosol)
   Genes: lfb:C1X05_14395 or taz:TREAZ_2032 or dat:HRM2_18760

20. 3.1.2.21-RXN, EC 3.1.2.14
   H2O + Dodecanoyl-ACP <-> ddca + H+ + ACP  (cytosol)
   Genes: lfb:C1X05_14395 or taz:TREAZ_2032 or dat:HRM2_18760

21. Acyl-Coenzyme A Ligase, EC 6.2.1.3
   Palmitate + ATP + CoA -> PPi + AMP + H+ + Palmitoyl-CoA  (cytosol)
   Genes: tsm:ASU32_07405 or scx:AS200_41880 or pset:THL1_3625 or rme:Rmet_5827 or aoi:AORI_6599 or tsm:ASU32_23560 or tsm:ASU32_10030 or tsm:ASU32_16110 or cgl:NCgl0279 or vam:C4F17_10095 or tsm:ASU32_10050 or bmet:BMMGA3_02465 or mva:Mvan_0943 or acta:C1701_02125 or tsm:ASU32_22420 or mpa:MAP_3601 or mgi:Mflv_0027 or tsm:ASU32_14735 or tsm:ASU32_11220 or tsm:ASU32_17435 or salf:SMD44_04790 or actw:F7P10_14875 or bli:BL01325

22. C-acyltransferase(decarboxylating, oxoacyl- and enoyl-reducing), EC 1.3.1.9, 2.3.1.86
   Myristoyl-ACP + NAD <-> (2E)-Tetradecenoyl-[acp] + NADH + 2 H+  (cytosol)
   Genes: caba:SBC2_30110 or soo:FBF35_04415 or mcht:MCHIJ_29780 or tsm:ASU32_07435

23. C-acyltransferase(decarboxylating, oxoacyl- and enoyl-reducing and, EC 1.3.1.10, 2.3.1.85
   NADP + Myristoyl-ACP <-> NADPH + 2 H+ + (2E)-Tetradecenoyl-[acp]  (cytosol)
   Genes: caba:SBC2_30110

24. Fatty-Acid Synthase, EC 2.3.1.85, 2.3.1.86, 4.2.1.59
   HMA <-> H2O + (2E)-Tetradecenoyl-[acp]  (cytosol)
   Genes: soo:FBF35_04415 or mcht:MCHIJ_29780 or tsm:ASU32_07435

25. Fatty-Acid Synthase, EC 2.3.1.85, 2.3.1.86, 4.2.1.58
   (R)-3-Hydroxyoctanoyl-[acyl-carrier protein] <-> H2O + (2E)-Octenoyl-[acp]  (cytosol)
   Genes: soo:FBF35_04415 or mcht:MCHIJ_29780 or tsm:ASU32_07435

26. Enoyl-[Acyl-Carrier-Protein] Reductase (Nadph) (N-C8:0), EC 1.3.1.10, 1.3.1.39, 2.3.1.85
   (2E)-Octenoyl-[acp] + NADPH + H+ <-> Octanoyl-ACP + NADP  (cytosol)
   Genes: caba:SBC2_30110

27. Trans Oct-2-Enoyl-[Acp] Reductase, EC 1.3.1.9, 2.3.1.86
   NAD + Octanoyl-ACP <-> NADH + H+ + (2E)-Octenoyl-[acp]  (cytosol)
   Genes: caba:SBC2_30110 or soo:FBF35_04415 or mcht:MCHIJ_29780 or tsm:ASU32_07435

28. Fatty-Acid Synthase, EC 2.3.1.85, 2.3.1.86, 4.2.1.58
   D-3-Hydroxyhexanoyl-[acp] <-> H2O + (2E)-Hexenoyl-[acp]  (cytosol)
   Genes: soo:FBF35_04415 or mcht:MCHIJ_29780 or tsm:ASU32_07435

29. Enoyl-[Acyl-Carrier-Protein] Reductase (Nadph) (N-C6:0), EC 1.3.1.10, 1.3.1.39, 2.3.1.85
   (2E)-Hexenoyl-[acp] + NADPH + H+ <-> Hexanoyl-ACP + NADP  (cytosol)
   Genes: caba:SBC2_30110

30. Trans Hex-2-Enoyl-[Acp]-Reductase, EC 1.3.1.9, 2.3.1.86
   NAD + Hexanoyl-ACP <-> NADH + H+ + (2E)-Hexenoyl-[acp]  (cytosol)
   Genes: caba:SBC2_30110 or soo:FBF35_04415 or mcht:MCHIJ_29780 or tsm:ASU32_07435

31. Fatty-Acid Synthase, EC 2.3.1.85, 2.3.1.86, 4.2.1.61
   2 H+ + R-3-hydroxypalmitoyl-acyl-carrierprotein- <-> H2O + (2E)-Hexadecenoyl-[acp]  (cytosol)
   Genes: soo:FBF35_04415 or mcht:MCHIJ_29780 or tsm:ASU32_07435

32. Hexadecanoyl-[Acyl-Carrier Protein:Malonyl-Coa, EC 1.3.1.10, 2.3.1.85
   (2E)-Hexadecenoyl-[acp] + NADPH + H+ <-> hexadecanoyl-acp + NADP  (cytosol)
   Genes: caba:SBC2_30110

33. 2enoyl-acp reductase (c16:0), EC 1.3.1.9, 2.3.1.86
   NAD + hexadecanoyl-acp <-> NADH + H+ + (2E)-Hexadecenoyl-[acp]  (cytosol)
   Genes: caba:SBC2_30110 or soo:FBF35_04415 or mcht:MCHIJ_29780 or tsm:ASU32_07435

34. Fatty-Acid Synthase, EC 2.3.1.85, 2.3.1.86, 4.2.1.58
   (R)-3-Hydroxydecanoyl-[acyl-carrier protein] <-> H2O + H+ + (2E)-Decenoyl-[acp]  (cytosol)
   Genes: soo:FBF35_04415 or mcht:MCHIJ_29780 or tsm:ASU32_07435

35. 2enoyl-acp reductase (c10:0), EC 1.3.1.9, 2.3.1.86
   Decanoyl-ACP + NAD <-> (2E)-Decenoyl-[acp] + NADH + 2 H+  (cytosol)
   Genes: caba:SBC2_30110 or soo:FBF35_04415 or mcht:MCHIJ_29780 or tsm:ASU32_07435

36. Enoyl-[Acyl-Carrier-Protein] Reductase (Nadph) (N-C10:0), EC 1.3.1.10, 2.3.1.85
   NADPH + 2 H+ + (2E)-Decenoyl-[acp] <-> NADP + Decanoyl-ACP  (cytosol)
   Genes: caba:SBC2_30110

37. Crotonoyl-[Acyl-Carrier-Protein] Hydratase, EC 4.2.1.58
   (R)-3-Hydroxybutanoyl-[acyl-carrier protein] <-> H2O + But-2-enoyl-[acyl-carrier protein]  (cytosol)
   Genes: soo:FBF35_04415 or mcht:MCHIJ_29780 or tsm:ASU32_07435

38. 2enoyl-acp reductase (c4:0), EC 1.3.1.9, 2.3.1.86
   Butyryl-ACP + NAD <-> But-2-enoyl-[acyl-carrier protein] + NADH + 2 H+  (cytosol)
   Genes: caba:SBC2_30110 or soo:FBF35_04415 or mcht:MCHIJ_29780 or tsm:ASU32_07435

39. Enoyl-[Acyl-Carrier-Protein] Reductase (Nadph) (N-C4:0), EC 1.3.1.10
   NADPH + 2 H+ + But-2-enoyl-[acyl-carrier protein] <-> NADP + Butyryl-ACP  (cytosol)
   Genes: caba:SBC2_30110

40. Fatty-Acid Synthase, EC 2.3.1.85, 2.3.1.86, 4.2.1.58
   D-3-Hydroxydodecanoyl-[acp] <-> H2O + (2E)-Dodecenoyl-[acp]  (cytosol)
   Genes: soo:FBF35_04415 or mcht:MCHIJ_29780 or tsm:ASU32_07435

41. Trans Dodec-2-Enoyl-[Acp] Reductase, EC 1.3.1.9, 2.3.1.86
   Dodecanoyl-ACP + NAD <-> (2E)-Dodecenoyl-[acp] + NADH + 2 H+  (cytosol)
   Genes: caba:SBC2_30110 or soo:FBF35_04415 or mcht:MCHIJ_29780 or tsm:ASU32_07435

42. Enoyl-[Acyl-Carrier-Protein] Reductase (Nadph) (N-C12:0), EC 1.3.1.10, 1.3.1.39, 2.3.1.85
   NADPH + 2 H+ + (2E)-Dodecenoyl-[acp] <-> NADP + Dodecanoyl-ACP  (cytosol)
   Genes: caba:SBC2_30110

43. ACCOACr, EC 6.4.1.2
   ATP + Acetyl-CoA + H2CO3 -> ADP + Phosphate + H+ + Malonyl-CoA  (cytosol)
   Genes: tsm:ASU32_04850 or tsm:ASU32_17905 or achr:C2U31_04705 or dku:Desku_1654

Genes: mdx:BTO20_05455, cmiu:B1H56_07720, tta:Theth_1247, goc:CXX93_13645, bur:Bcep18194_B1189, sma:SAVERM_2370, pyg:AWM70_19180, soo:FBF35_04415, tsm:ASU32_21845, mcht:MCHIJ_29780, tsm:ASU32_02815, pll:I858_016165, hbu:Hbut_0291, siv:SSIL_3684, psul:AU252_02105, amd:AMED_4941, ssan:NX02_03085, tsm:ASU32_07435, pmad:BAY61_15975, tmr:Tmar_0949, mhd:Marky_1670, dwd:DSCW_59060, tsm:ASU32_09385, coh:EAV92_18550, tsm:ASU32_02315, psty:BFS30_06510, dwd:DSCW_59070, samy:DB32_001412, lmir:NCTC12852_02428, tsm:ASU32_07405, scx:AS200_41880, pset:THL1_3625, rme:Rmet_5827, aoi:AORI_6599, tsm:ASU32_23560, tsm:ASU32_10030, tsm:ASU32_16110, cgl:NCgl0279, vam:C4F17_10095, tsm:ASU32_10050, bmet:BMMGA3_02465, mva:Mvan_0943, acta:C1701_02125, tsm:ASU32_22420, mpa:MAP_3601, mgi:Mflv_0027, tsm:ASU32_14735, tsm:ASU32_11220, tsm:ASU32_17435, salf:SMD44_04790, actw:F7P10_14875, bli:BL01325, caba:SBC2_30110, msm:MSMEG_1204, salu:DC74_5495, cfus:CYFUS_006535, tsm:ASU32_15185, tsm:ASU32_04850, tsm:ASU32_17905, achr:C2U31_04705, dku:Desku_1654, lfb:C1X05_14395, taz:TREAZ_2032, dat:HRM2_18760